Organism: Utricularia gibba
Source: MapMan bin assignment (PLAZA 5.0)

Genes assigned to this bin (2):
- unitig_60.g25665
- unitig_699.g19730

MapMan bin: Nucleotide metabolism > purines > extracellular ATP > adenine uptake transporter (AZG)
Identifier: 6.1.6.5
Parent bin: Nucleotide metabolism > purines > extracellular ATP
